Pathway: Lysine biosynthesis - Marinicellulosiphila megalodicopiae
KEGG pathway mmeg00300
Organism: Marinicellulosiphila megalodicopiae (Prokaryotes > Bacteria > other Gammaproteobacteria > Marinicellulosiphila)
Derived from the reference map by orthology, which does not show that the pathway is active here.
Only part of this genome's gene assignments is listed here.
Class: Metabolism > Amino acid metabolism

Reactions
* 4-Phospho-L-aspartate => L-Aspartate 4-semialdehyde. L-Aspartate 4-semialdehyde + Orthophosphate + NADP+ <=> 4-Phospho-L-aspartate + NADPH + H+ (R02291, EC 1.2.1.11). Catalysed by aspartate-semialdehyde dehydrogenase: TYM08_P2751.

Modules complete in this genome
* Lysine biosynthesis, succinyl-DAP pathway, aspartate => lysine (M00016)
